Glycine, serine, alanine, and threonine metabolism in Myroides injenensis M09 0166
Subsystem of EMBL GEMs Myroides injenensis M09 0166, a genome-scale metabolic model of Myroides injenensis M09 0166. It holds 3 reactions and 3 genes.
The model file names no subsystems; reactions are grouped by the subsystem or pathway that their identifiers have in BiGG, VMH, KEGG or MetaCyc, so a group may be only a fragment of its pathway.

- L-2-Amino-3-oxobutanoate + CoA → Acetyl-CoA + Glycine in the cytosol. Glycine C acetyltransferase  irreversible (EC 2.3.1.37), encoded by WP_010252407.1.
- L-Allo-threonine → Acetaldehyde + Glycine in the cytosol. L-allo-Threonine Aldolase (EC 4.1.2.5), encoded by WP_010250008.1.
- L-Threonine → Acetaldehyde + Glycine in the cytosol. Threonine aldolase (EC 4.1.2.5), encoded by WP_010250008.1 or WP_010255786.1.